Fatty acid degradation - Sporosarcina oncorhynchi
KEGG pathway sow00071
Organism: Sporosarcina oncorhynchi (Prokaryotes > Bacteria > Bacilli > Sporosarcina)
Genes are placed on KEGG's reference pathway by orthology. The organism may not use every step.
Class: Metabolism > Lipid metabolism

beta-Oxidation (module M00087, complete in this genome):
(1) Palmitoyl-CoA => trans-Hexadec-2-enoyl-CoA. Palmitoyl-CoA + FAD <=> trans-Hexadec-2-enoyl-CoA + FADH2 (R01279, EC 1.3.8.7). Catalysed by acyl-CoA dehydrogenase: QWT69_01370.
(2) trans-Hexadec-2-enoyl-CoA <=> (S)-3-Hydroxyhexadecanoyl-CoA. (S)-3-Hydroxyhexadecanoyl-CoA <=> trans-Hexadec-2-enoyl-CoA + H2O (R04738, EC 4.2.1.17). Catalysed by enoyl-CoA hydratase: QWT69_13690; enoyl-CoA hydratase: QWT69_06005.
(3) (S)-3-Hydroxyhexadecanoyl-CoA <=> 3-Oxopalmitoyl-CoA. (S)-3-Hydroxyhexadecanoyl-CoA + NAD+ <=> 3-Oxopalmitoyl-CoA + NADH + H+ (R04737, EC 1.1.1.35). Catalysed by 3-hydroxyacyl-CoA dehydrogenase: QWT69_11050.
(4) 3-Oxopalmitoyl-CoA <=> Tetradecanoyl-CoA + Acetyl-CoA. Tetradecanoyl-CoA + Acetyl-CoA <=> CoA + 3-Oxopalmitoyl-CoA (R03991, EC 2.3.1.16). Catalysed by acetyl-CoA acyltransferase: QWT69_01360, QWT69_11045.
(5) Tetradecanoyl-CoA => trans-Tetradec-2-enoyl-CoA. Tetradecanoyl-CoA + FAD <=> trans-Tetradec-2-enoyl-CoA + FADH2 (R03990, EC 1.3.8.7). Catalysed by acyl-CoA dehydrogenase: QWT69_01370.
(6) trans-Tetradec-2-enoyl-CoA <=> (S)-3-Hydroxytetradecanoyl-CoA. (S)-3-Hydroxytetradecanoyl-CoA <=> trans-Tetradec-2-enoyl-CoA + H2O (R04740, EC 4.2.1.17). Catalysed by enoyl-CoA hydratase: QWT69_13690; enoyl-CoA hydratase: QWT69_06005.
(7) (S)-3-Hydroxytetradecanoyl-CoA <=> 3-Oxotetradecanoyl-CoA. (S)-3-Hydroxytetradecanoyl-CoA + NAD+ <=> 3-Oxotetradecanoyl-CoA + NADH (R04739, EC 1.1.1.35). Catalysed by 3-hydroxyacyl-CoA dehydrogenase: QWT69_11050.
(8) 3-Oxotetradecanoyl-CoA <=> Lauroyl-CoA + Acetyl-CoA. Lauroyl-CoA + Acetyl-CoA <=> CoA + 3-Oxotetradecanoyl-CoA (R03858, EC 2.3.1.16). Catalysed by acetyl-CoA acyltransferase: QWT69_01360, QWT69_11045.
(9) Lauroyl-CoA => 2-trans-Dodecenoyl-CoA. Lauroyl-CoA + FAD <=> 2-trans-Dodecenoyl-CoA + FADH2 (R03857, EC 1.3.8.7). Catalysed by acyl-CoA dehydrogenase: QWT69_01370.
(10) 2-trans-Dodecenoyl-CoA <=> (S)-3-Hydroxydodecanoyl-CoA. (S)-3-Hydroxydodecanoyl-CoA <=> 2-trans-Dodecenoyl-CoA + H2O (R04170, EC 4.2.1.17). Catalysed by enoyl-CoA hydratase: QWT69_13690; enoyl-CoA hydratase: QWT69_06005.
(11) (S)-3-Hydroxydodecanoyl-CoA <=> 3-Oxododecanoyl-CoA. (S)-3-Hydroxydodecanoyl-CoA + NAD+ <=> 3-Oxododecanoyl-CoA + NADH + H+ (R04741, EC 1.1.1.35). Catalysed by 3-hydroxyacyl-CoA dehydrogenase: QWT69_11050.
(12) 3-Oxododecanoyl-CoA <=> Decanoyl-CoA + Acetyl-CoA. Decanoyl-CoA + Acetyl-CoA <=> CoA + 3-Oxododecanoyl-CoA (R04742, EC 2.3.1.16). Catalysed by acetyl-CoA acyltransferase: QWT69_01360, QWT69_11045.
(13) Decanoyl-CoA => trans-Dec-2-enoyl-CoA. Decanoyl-CoA + FAD <=> trans-Dec-2-enoyl-CoA + FADH2 (R04754, EC 1.3.8.7). Catalysed by acyl-CoA dehydrogenase: QWT69_01370.
(14) trans-Dec-2-enoyl-CoA <=> (S)-Hydroxydecanoyl-CoA. (S)-Hydroxydecanoyl-CoA <=> trans-Dec-2-enoyl-CoA + H2O (R04744, EC 4.2.1.17). Catalysed by enoyl-CoA hydratase: QWT69_13690; enoyl-CoA hydratase: QWT69_06005.
(15) (S)-Hydroxydecanoyl-CoA <=> 3-Oxodecanoyl-CoA. (S)-Hydroxydecanoyl-CoA + NAD+ <=> 3-Oxodecanoyl-CoA + NADH + H+ (R04743, EC 1.1.1.35). Catalysed by 3-hydroxyacyl-CoA dehydrogenase: QWT69_11050.
(16) 3-Oxodecanoyl-CoA <=> Octanoyl-CoA + Acetyl-CoA. Octanoyl-CoA + Acetyl-CoA <=> CoA + 3-Oxodecanoyl-CoA (R03778, EC 2.3.1.16). Catalysed by acetyl-CoA acyltransferase: QWT69_01360, QWT69_11045.
(17) Octanoyl-CoA => trans-Oct-2-enoyl-CoA. Octanoyl-CoA + FAD <=> trans-Oct-2-enoyl-CoA + FADH2 (R03777, EC 1.3.8.7). Catalysed by acyl-CoA dehydrogenase: QWT69_01370.
(18) trans-Oct-2-enoyl-CoA <=> (S)-3-Hydroxyoctanoyl-CoA. (S)-3-Hydroxyoctanoyl-CoA <=> trans-Oct-2-enoyl-CoA + H2O (R04746, EC 4.2.1.17). Catalysed by enoyl-CoA hydratase: QWT69_13690; enoyl-CoA hydratase: QWT69_06005.
(19) (S)-3-Hydroxyoctanoyl-CoA <=> 3-Oxooctanoyl-CoA. (S)-3-Hydroxyoctanoyl-CoA + NAD+ <=> 3-Oxooctanoyl-CoA + NADH + H+ (R04745, EC 1.1.1.35). Catalysed by 3-hydroxyacyl-CoA dehydrogenase: QWT69_11050.
(20) 3-Oxooctanoyl-CoA <=> Hexanoyl-CoA + Acetyl-CoA. Hexanoyl-CoA + Acetyl-CoA <=> CoA + 3-Oxooctanoyl-CoA (R04747, EC 2.3.1.16). Catalysed by acetyl-CoA acyltransferase: QWT69_01360, QWT69_11045.
(21) Hexanoyl-CoA => trans-Hex-2-enoyl-CoA. Hexanoyl-CoA + FAD <=> trans-Hex-2-enoyl-CoA + FADH2 (R04751, EC 1.3.8.1, 1.3.8.7). Catalysed by butyryl-CoA dehydrogenase: QWT69_02290; acyl-CoA dehydrogenase: QWT69_01370.
(22) trans-Hex-2-enoyl-CoA <=> (S)-Hydroxyhexanoyl-CoA. (S)-Hydroxyhexanoyl-CoA <=> trans-Hex-2-enoyl-CoA + H2O (R04749, EC 4.2.1.17). Catalysed by enoyl-CoA hydratase: QWT69_13690.
(23) (S)-Hydroxyhexanoyl-CoA <=> 3-Oxohexanoyl-CoA. (S)-Hydroxyhexanoyl-CoA + NAD+ <=> 3-Oxohexanoyl-CoA + NADH + H+ (R04748, EC 1.1.1.35). Catalysed by 3-hydroxyacyl-CoA dehydrogenase: QWT69_11050.
(24) 3-Oxohexanoyl-CoA <=> Butanoyl-CoA + Acetyl-CoA. Acetyl-CoA + Butanoyl-CoA <=> CoA + 3-Oxohexanoyl-CoA (R01177, EC 2.3.1.16, 2.3.1.9). Catalysed by acetyl-CoA C-acetyltransferase: QWT69_02270, QWT69_08675; acetyl-CoA acyltransferase: QWT69_01360, QWT69_11045.
(25) Butanoyl-CoA => Crotonoyl-CoA. Butanoyl-CoA + FAD <=> FADH2 + Crotonoyl-CoA (R01175, EC 1.3.8.1, 1.3.8.7). Catalysed by butyryl-CoA dehydrogenase: QWT69_02290; acyl-CoA dehydrogenase: QWT69_01370.
(26) Crotonoyl-CoA <=> (S)-3-Hydroxybutanoyl-CoA. (S)-3-Hydroxybutanoyl-CoA <=> Crotonoyl-CoA + H2O (R03026, EC 4.2.1.17). Catalysed by enoyl-CoA hydratase: QWT69_13690; enoyl-CoA hydratase: QWT69_06005.
(27) (S)-3-Hydroxybutanoyl-CoA <=> Acetoacetyl-CoA. (S)-3-Hydroxybutanoyl-CoA + NAD+ <=> Acetoacetyl-CoA + NADH + H+ (R01975, EC 1.1.1.35). Catalysed by 3-hydroxyacyl-CoA dehydrogenase: QWT69_11050.
(28) Acetoacetyl-CoA <=> Acetyl-CoA. 2 Acetyl-CoA <=> CoA + Acetoacetyl-CoA (R00238, EC 2.3.1.16, 2.3.1.9). Catalysed by acetyl-CoA C-acetyltransferase: QWT69_02270, QWT69_08675; acetyl-CoA acyltransferase: QWT69_01360, QWT69_11045.

Further reactions:
Hexadecanoic acid <=> Palmitoyl-CoA. ATP + Hexadecanoic acid + CoA <=> AMP + Palmitoyl-CoA + Diphosphate (R01280, EC 6.2.1.3). Catalysed by long-chain-fatty-acid---CoA ligase: QWT69_04230, QWT69_05995.
Aldehyde <=> Fatty acid. Aldehyde + NAD+ + H2O <=> Fatty acid + NADH + H+ (R00631, EC 1.2.1.3). Catalysed by aldehyde dehydrogenase (NAD+): QWT69_03125, QWT69_13680.

Compounds on the reference map, across all species:
CoA; Acetyl-CoA; Aldehyde; Butanoyl-CoA; Palmitoyl-CoA; Fatty acid; Primary alcohol; Acyl-carrier protein; Hexadecanoic acid; Acetoacetyl-CoA; Reduced rubredoxin; Oxidized rubredoxin; Glutarate; Hexadecanal; Glutaryl-CoA; Long-chain fatty acid; 1-Hexadecanol; Crotonoyl-CoA; (S)-3-Hydroxybutanoyl-CoA; Alkane; Lauroyl-CoA; Octanoyl-CoA; Tetradecanoyl-CoA; L-Palmitoylcarnitine; 2-trans-Dodecenoyl-CoA; omega-Hydroxy fatty acid; (R)-3-Hydroxybutanoyl-CoA; alpha-Hydroxy fatty acid; (S)-3-Hydroxyhexadecanoyl-CoA; 3-Oxopalmitoyl-CoA; (S)-3-Hydroxytetradecanoyl-CoA; 3-Oxotetradecanoyl-CoA; (S)-3-Hydroxydodecanoyl-CoA; 3-Oxododecanoyl-CoA; (S)-Hydroxydecanoyl-CoA; 3-Oxodecanoyl-CoA; (S)-3-Hydroxyoctanoyl-CoA; 3-Oxooctanoyl-CoA; (S)-Hydroxyhexanoyl-CoA; 3-Oxohexanoyl-CoA; Hexanoyl-CoA; trans-Hex-2-enoyl-CoA; trans-Hexadec-2-enoyl-CoA; trans-Tetradec-2-enoyl-CoA; Decanoyl-CoA; trans-Dec-2-enoyl-CoA; trans-Oct-2-enoyl-CoA; trans,cis-Lauro-2,6-dienoyl-CoA; cis,cis-3,6-Dodecadienoyl-CoA; Long-chain acyl-[acyl-carrier protein]

Modules complete in this genome:
beta-Oxidation, acyl-CoA synthesis (M00086)
beta-Oxidation (M00087)

Related pathways:
Citrate cycle (TCA cycle); Fatty acid biosynthesis; Glycerolipid metabolism; Glyoxylate and dicarboxylate metabolism; Butanoate metabolism
